Neural crest cell migration in cancer
Danio rerio pathway, WikiPathways WP4565
This pathway was inferred from Homo sapiens pathway WP4565.gpml (WP4565_r139821) with a 88.0% conversion rate.
Classified as: neuroblastoma; cancer pathway; signaling pathway; migratory neural crest cell; brain-derived neurotrophic factor signaling pathway; cancer

Neural crest cells migrate and invade as part of normal development, but also as part of neuroblastoma metastasis in cancer. Many of the same growth factors, receptors and signaling pathways are involved. The participation of NTRK2 (TrkB), KIDINS220, and SORT1 (Sortilin) appear to be unique to the cancer signaling case, as well as the role for the intracellular domain fragment of NGFR (NGFR-ICD or p75ICD). Also see the closely related pathway, "Neural crest cells during development" (WP4564).

How the pathway is wired (the order is not curated; it follows the arrows of the diagram):
1. bdnf modifies ngfrb:ntrk2b:sort1b complex
2. ngfrb:ntrk2b:sort1b complex -> ngfrb (dashed line)
3. ngfrb -> (akt2l, akt3a, LO018430.2 {P}) (dashed line)
4. (akt2l, akt3a, LO018430.2 {P}) -> (akt3a, LO018430.2 {P}, akt2l)
5. (akt3a, LO018430.2 {P}, akt2l) -> fosab:jun complex
6. fosab:jun complex drives transcription or translation of (TWIST1, cdh11)
7. bdnf binds ntrk2b:kidins220b {P}:ngfrb complex
8. bdnf binds ngfrb:ntrk2b complex
9. (ephb1, ephb2a, ephb3a, ephb4b, EPHB6) -> ntrk2b:kidins220b {P}:ngfrb complex (dashed line)
10. (ephb1, ephb2a, ephb3a, ephb4b, EPHB6) -> ARF1 (dashed line)
11. (ephb1, ephb2a, ephb3a, ephb4b, EPHB6) -> rac1a {P} (dashed line)
12. (ephb1, ephb2a, ephb3a, ephb4b, EPHB6) -> stat3 {P} (dashed line)
13. ARF1 -> MMP8 (dashed line)
14. MMP8 -> Invasion (dashed line)
15. rac1a {P} -> RHOA (dashed line)
16. RHOA -> Cytokeleton remodeling (dashed line)
17. Cytokeleton remodeling -> Invasion (dashed line)
18. stat3 {P} -> stat3 {P} [nucleus]
19. stat3 {P} [nucleus] drives transcription or translation of (mmp2, TWIST1, mmp9)
20. f2rl2 -> rac1a (dashed line)
21. rac1a -> rac1a {P}
22. rac1a {P} -> (pak2b, PAK3, pak4, pak7 (pak5), pak6a, pak1 {P})
23. (pak2b, PAK3, pak4, pak7 (pak5), pak6a, pak1 {P}) -| RHOA
24. pik3ca:pik3cb:pik3cd:pik3r3b:pik3r4:pik3r5:pik3r6b:pik3cg complex -> (akt2l, akt3a, LO018430.2 {P}) (dashed line)

Also drawn, without a connecting line: mmp2; mmp9

Members (37): akt2l, akt3a, cdh11, ngef, fosab, ephb1, mmp9, mmp2, pik3ca, pik3cb, pik3cd, pik3r3b, pik3r4, pik3r5, pik3r6b, tiam1a, trioa, ntrk2b, pik3cg, rac1a, LO018430.2, kidins220b, bdnf, f2rl2, jun, stat3, ngfrb, ephb2a, ephb3a, ephb4b, ephb6, pak2b, pak4, pak5, pak6, pak1, sort1b

Diagram labels: Increased level of EMT markers; Nucleus; Cytoplasm
References:
- Wislet S et al. (2018) From Neural Crest Development to Cancer and Vice Versa: How p75NTRand (Pro)neurotrophins Could Act on Cell Migration and Invasion? Front Mol Neurosci. PMID 30190671